One subsystem of KBase model GCF_000477435.1, a genome-scale metabolic model of Candidatus Symbiobacter mobilis CR: 3 reactions and 2 genes.
The model file names no subsystems; reactions are grouped by the subsystem or pathway that their identifiers have in BiGG, VMH, KEGG or MetaCyc, so a group may be only a fragment of its pathway.

1. L-aspartate 1-carboxy-lyase (beta-alanine-forming), EC 4.1.1.11, 4.1.1.15
   L-Aspartate + H+ → CO2 + beta-Alanine  (cytosol)
   KEGG R00489

2. 3-aminopropanal:NAD+ oxidoreductase, EC 1.2.1.-, 1.2.1.19, 1.2.1.3
   NADH + 2 H+ + beta-Alanine ⇌ H2O + NAD + 3-Aminopropanal  (cytosol)
   Genes: CENROD_RS12275
   KEGG R00904

3. (R)-Pantoate:beta-alanine ligase (AMP-forming), EC 6.3.2.1
   ATP + beta-Alanine + Pantoate → PPi + AMP + 2 H+ + PAN  (cytosol)
   Genes: CENROD_RS08630
   KEGG R02473

Subsystem: beta-Alanine metabolism